MapMan bin: DNA damage response > nucleotide excision repair (NER) > global genome nucleotide excision repair (GG-NER) > DNA repair protein (XPC)
Species: Lotus japonicus
Database: MapMan bin assignment (PLAZA 5.0)
Identifier: 14.6.1.2
Parent bin: DNA damage response > nucleotide excision repair (NER) > global genome nucleotide excision repair (GG-NER)

Genes assigned to this bin (1):
- LjContig00141g0022245
